Organism: Arabidopsis thaliana
Source: MapMan bin assignment (PLAZA 5.0)

Genes assigned to this bin (2):
- AT4G10500 (2-oxoglutarate (2OG) and Fe(II)-dependent oxygenase superfamily protein)
- AT4G10490 (2-oxoglutarate (2OG) and Fe(II)-dependent oxygenase superfamily protein)

MapMan bin: Phytohormone action > salicylic acid > conjugation and degradation > salicylic acid 3-hydroxylase (DLO)
Identifier: 11.8.3.4
Parent bin: Phytohormone action > salicylic acid > conjugation and degradation
